Gluconeogenesis in Microcella alkaliphila

Class: Carbohydrate biosynthesis. Proteins placed by automatic annotation (unreviewed entries).

Member: phosphoenolpyruvate carboxykinase (GTP) (EC 4.1.1.32). Genes: pckG (EV140_1855, A0A4Q7TFI9), pckG (EV140_0025, A0A4Q7U0T4)
  oxaloacetate + GTP = phosphoenolpyruvate + GDP + CO2 [RHEA:10388]
Member: fructose-bisphosphatase (EC 3.1.3.11). Genes: EV140_0856 (A0A4Q7TNC4)
  beta-D-fructose 1,6-bisphosphate + H2O = beta-D-fructose 6-phosphate + phosphate [RHEA:11064]
Member: triose-phosphate isomerase (EC 5.3.1.1). Genes: tpiA (EV140_0368, A0A4Q7TSZ6)
  D-glyceraldehyde 3-phosphate = dihydroxyacetone phosphate [RHEA:18585]
